# Phenylalanine metabolism - Rhodopirellula sp. P2
KEGG pathway rhoi00360
Organism: Rhodopirellula sp. P2 (Prokaryotes > Bacteria > Planctomycetota > Rhodopirellula)
Derived from the reference map by orthology, which does not show that the pathway is active here.
Only part of this genome's gene assignments is listed here.
Class: Metabolism > Amino acid metabolism

Reactions
  Phenylacetic acid => Phenylacetyl-CoA. ATP + Phenylacetic acid + CoA <=> AMP + Diphosphate + Phenylacetyl-CoA (R02539, EC 6.2.1.30). Catalysed by phenylacetate-CoA ligase: PSR62_02865.
  Phenylpyruvate <=> L-Phenylalanine. L-Phenylalanine + 2-Oxoglutarate <=> Phenylpyruvate + L-Glutamate (R00694, EC 2.6.1.1, 2.6.1.9). Catalysed by aspartate aminotransferase: PSR62_23415; histidinol-phosphate aminotransferase: hisC (PSR62_08260).
  D-Phenylalanine => Phenylpyruvate. D-Phenylalanine + H2O + Quinone <=> Phenylpyruvate + Ammonia + Hydroquinone (R01374, EC 1.4.5.1). Catalysed by D-amino-acid dehydrogenase: PSR62_13445.
  L-Phenylalanine => 2-Phenylacetamide. L-Phenylalanine + Oxygen <=> 2-Phenylacetamide + CO2 (R00698, EC 1.11.1.21). Catalysed by catalase-peroxidase: katG (PSR62_17780).
